Organism: Copsychus sechellarum. Proteins placed by automatic annotation (unreviewed entries).

Sub-pathway: 5-phospho-alpha-D-ribose 1-diphosphate from D-ribose 5-phosphate (route I)
Step 1 of 1: ribose-phosphate diphosphokinase (EC 2.7.6.1). Genes: Prps2 (COPSEC_R14085, A0A851VAR1)
  D-ribose 5-phosphate + ATP = 5-phospho-alpha-D-ribose 1-diphosphate + AMP + H(+) [RHEA:15609]

Pathway: 5-phospho-alpha-D-ribose 1-diphosphate biosynthesis (metabolic intermediate biosynthesis) in Copsychus sechellarum.
